Organism: Thermomonas brevis. Proteins placed by automatic annotation (unreviewed entries).

Sub-pathway: protoheme from protoporphyrin-IX
Step 1 of 1: protoporphyrin ferrochelatase (EC 4.98.1.1); coproporphyrin ferrochelatase (EC 4.99.1.9). Genes: hemH (H9L17_07955, A0A7G9QXG6)
  heme b + 2 H(+) = protoporphyrin IX + Fe(2+) [RHEA:22584]
  Fe-coproporphyrin III + 2 H(+) = coproporphyrin III + Fe(2+) [RHEA:49572]

Not placed at a step:
Other members. Genes: H9L17_09750 (A0A7G9QQ83)

Pathway: protoheme biosynthesis (porphyrin-containing compound metabolism) in Thermomonas brevis.
